AGORA2 Salmonella enterica subsp enterica serovar Agona str 01 O 05: Glutamate metabolism
Organism: Salmonella enterica subsp enterica serovar Agona str 01 O 05
13 reactions and 21 genes.

reaction | equation | compartment | EC | gene rule | PMID
GLUHL: D-Glutamate hydro-lyase (cyclizing) | D-Glutamate ⇌ 5-Oxo-D-proline + H2O | cytosol | - | SA01_RS15550 | -
GLUR: glutamate racemase | D-Glutamate ⇌ L-glutamate | cytosol | 5.1.1.3 | (WP_000201803.1 or SA01_RS21625) or (SA01_RS24415 or WP_001160671.1) | -
ALATA_L: L-Alanine Transaminase | 2-Oxoglutarate + L-alanine ⇌ L-glutamate + Pyruvate | cytosol | 2.6.1.2 | - | -
G1PT: ATP:L-glutamate 1-phosphotransferase | ATP + L-glutamate + H+ ⇌ ADP + L-Glutamyl 1-phosphate | cytosol | - | SA01_RS08250 or WP_000111274.1 | -
GLNS: Glutamine Synthetase | ATP + L-glutamate + Ammonium → ADP + L-glutamine + H+ + phosphate | cytosol | 6.3.1.2 | WP_001271699.1 or SA01_RS21020 | -
GLUN: glutaminase | L-glutamine + H2O → L-glutamate + Ammonium | cytosol | 1.4.1.13, 1.4.7.1, 3.5.1.2, 3.5.1.38, 4.3.3.6, 6.3.4.2, 6.3.5.2, 6.3.5.4, 6.3.5.5 | WP_000090082.1 or SA01_RS18210 | -
GLUDC: Glutamate Decarboxylase | L-glutamate + H+ → 4-Aminobutanoate + CO2 | cytosol | 4.1.1.15 | WP_001278580.1 or WP_000978690.1 | -
ABTA: 4-aminobutyrate transaminase | 4-Aminobutanoate + 2-Oxoglutarate → L-glutamate + Succinic semialdehyde | cytosol | 2.6.1.19 | SA01_RS09905 | -
GLUDxi: glutamate dehydrogenase (NAD) | L-glutamate + H2O + NAD+ → 2-Oxoglutarate + H+ + NADH + Ammonium | cytosol | 1.4.1.4 | SA01_RS14350 | -
GLUDy: glutamate dehydrogenase (NADP) | L-glutamate + H2O + NADP+ ⇌ 2-Oxoglutarate + H+ + NADPH + Ammonium | cytosol | 1.4.1.4 | SA01_RS19470 or SA01_RS14350 | -
GLUOX: L-Glutamate:NADP+ oxidoreductase (transaminating) | 2 L-glutamate + NADP+ ⇌ 2-Oxoglutarate + L-glutamine + H+ + NADPH | cytosol | 1.4.1.13 | SA01_RS11210 and (SA01_RS12095 or SA01_RS11215 or SA01_RS15605) | -
P5CD: 1-pyrroline-5-carboxylate dehydrogenase | 1-Pyrroline-5-carboxylate + 2 H2O + NAD+ → L-glutamate + H+ + NADH | cytosol | 1.5.1.12 | SA01_RS19300 | -
PUTA3: 1-pyrroline-5-carboxylate dehydrogenase | L-Glutamate 5-semialdehyde + H2O + NAD+ → L-glutamate + 2 H+ + NADH | cytosol | 1.5.1.12 | SA01_RS19300 | -

Genes: SA01_RS09905, SA01_RS08250, WP_000111274.1, WP_001271699.1, SA01_RS21020, WP_001278580.1, WP_000978690.1, SA01_RS14350, SA01_RS19470, SA01_RS15550, WP_000090082.1, SA01_RS18210, SA01_RS11210, SA01_RS12095, SA01_RS11215, SA01_RS15605, WP_000201803.1, SA01_RS21625, SA01_RS24415, WP_001160671.1, SA01_RS19300